One subsystem of EMBL GEMs Pontibacter chinhatensis LP51, a genome-scale metabolic model of Pontibacter chinhatensis LP51: 9 reactions and 11 genes.
The model file names no subsystems; reactions are grouped by the subsystem or pathway that their identifiers have in BiGG, VMH, KEGG or MetaCyc, so a group may be only a fragment of its pathway.

1. D-serine dehydrogenase
   Nicotinamide adenine dinucleotide phosphate + D-Serine <=> 2-Aminomalonate semialdehyde + H+ + Nicotinamide adenine dinucleotide phosphate - reduced  (cytosol)
   Genes: WP_092105118.1

2. L-serine dehydrogenase, EC 1.1.1.276
   Nicotinamide adenine dinucleotide phosphate + L-Serine <=> 2-Aminomalonate semialdehyde + H+ + Nicotinamide adenine dinucleotide phosphate - reduced  (cytosol)
   Genes: WP_092105118.1

3. Glycerate kinase, EC 2.7.1.31
   ATP + (R)-Glycerate => D-Glycerate 2-phosphate + ADP + H+  (cytosol)

4. Phosphoglycerate dehydrogenase, EC 1.1.1.95
   3-Phospho-D-glycerate + Nicotinamide adenine dinucleotide => 3-Phosphohydroxypyruvate + H+ + Nicotinamide adenine dinucleotide - reduced  (cytosol)
   Genes: WP_092099926.1 or WP_092105442.1

5. Phosphoserine transaminase, EC 2.6.1.52
   3-Phosphohydroxypyruvate + L-Glutamate => 2-Oxoglutarate + O-Phospho-L-serine  (cytosol)
   Genes: WP_092099927.1 or WP_092104791.1

6. Phosphoserine phosphatase (L-serine), EC 3.1.3.3
   H2O + O-Phospho-L-serine => Phosphate + L-Serine  (cytosol)
   Genes: WP_092104186.1

7. Glycine hydroxymethyltransferase, reversible, EC 2.1.2.1
   L-Serine + 5,6,7,8-Tetrahydrofolate <=> Glycine + H2O + 5,10-Methylenetetrahydrofolate  (cytosol)
   Genes: WP_092100947.1

8. Glycine C-acetyltransferase, EC 2.3.1.37
   Acetyl-CoA + Glycine <=> L-2-Amino-3-oxobutanoate + Coenzyme A  (cytosol)
   Genes: WP_092101259.1 or WP_092105590.1

9. L-serine deaminase, EC 4.3.1.19
   L-Serine => Ammonium + Pyruvate  (cytosol)
   Genes: WP_092098115.1 and WP_092100456.1

Genes: WP_092105118.1, WP_092100947.1, WP_092101259.1, WP_092105590.1, WP_092099926.1, WP_092105442.1, WP_092099927.1, WP_092104791.1, WP_092104186.1, WP_092098115.1, WP_092100456.1

Subsystem: Glycine and Serine Metabolism